Methylglyoxal degradation in Aliiruegeria lutimaris

Class: Secondary metabolite metabolism. Proteins placed by automatic annotation (unreviewed entries).

Sub-pathway: (R)-lactate from methylglyoxal
Step 2 of 2: hydroxyacylglutathione hydrolase (EC 3.1.2.6). Genes: gloB (SAMN04488026_100944, A0A1G8PLV7)
  an S-(2-hydroxyacyl)glutathione + H2O = a 2-hydroxy carboxylate + glutathione + H(+) [RHEA:21864]
